Corynebacterium-Pseudopelargi (paromita98/RECONSTRUCTION-OF-GENOME-SCALE-METABOLIC-MODEL): benzoate biosynthesis II (CoA-independent, non-beta-oxidative)
Organism: Corynebacterium pseudopelargi
6 reactions and 6 genes.

1. 4-hydroxybenzaldehyde:NAD+ oxidoreductase, EC 1.2.1.28
   H2O + NAD + p-Hydroxybenzaldehyde ⇌ 2 H+ + NADH + 4-Hydroxybenzoate  (cytosol)
   Genes: NZ_CP033898_1_1733882_1732407 or NZ_CP033898_1_1740714_1742144

2. Benzaldehyde:NAD+ oxidoreductase, EC 1.2.1.29
   H2O + NAD + Benzaldehyde ⇌ 2 H+ + NADH + Benzoate  (cytosol)
   Genes: NZ_CP033898_1_149872_148388 or NZ_CP033898_1_1668525_1667101 or NZ_CP033898_1_1733882_1732407 or NZ_CP033898_1_1740702_1742135 or NZ_CP033898_1_743720_742254

3. p-Methylbenzaldehyde:NADP+ oxidoreductase, EC 1.2.1.28
   H2O + NADP + p-Tolualdehyde ⇌ 2 H+ + NADPH + Toluate  (cytosol)
   Genes: NZ_CP033898_1_1668525_1667101

4. rxn03934, EC 1.2.1.28
   H2O + NADP + o-Tolualdehyde ⇌ 2 H+ + NADPH + o-Toluate  (cytosol)
   Genes: NZ_CP033898_1_1668525_1667101

5. rxn03935, EC 1.2.1.28
   H2O + NADP + m-Tolualdehyde ⇌ 2 H+ + NADPH + m-toluate  (cytosol)
   Genes: NZ_CP033898_1_1668525_1667101

6. 3-hydroxybenzaldehyde:NAD+ oxidoreductase, EC 1.2.1.28
   H2O + NAD + 3-Hydroxybenzaldehyde ⇌ 2 H+ + NADH + 3-Hydroxybenzoate  (cytosol)
   Genes: NZ_CP033898_1_1733882_1732407 or NZ_CP033898_1_1740714_1742144